# Lipid metabolism > lipid degradation > glycerol metabolism > NAD-dependent glycerol-3-phosphate dehydrogenase

Organism: Lonicera japonica
Source: MapMan bin assignment (PLAZA 5.0)

Genes assigned to this bin (2):
- Lj7A577T34
- Lj1A1125T61

Identifier: 5.7.4.3
Parent bin: Lipid metabolism > lipid degradation > glycerol metabolism
